Pathway: Proteasome - Rhopilema esculentum
KEGG pathway res03050
Organism: Rhopilema esculentum (Eukaryotes > Animals > other Eumetazoa > Cnidarians)
Genes are placed on KEGG's reference pathway by orthology. The organism may not use every step.
Only part of this genome's gene assignments is listed here.
Class: Genetic Information Processing > Folding, sorting and degradation

[Genes]
* 135687164: proteasome subunit alpha type-1-like [K02725; EC 3.4.25.1]
* 135681999: proteasome subunit alpha type-2-like [K02726; EC 3.4.25.1]
* 135692169: proteasome subunit alpha type-3-like [K02727; EC 3.4.25.1]
* 135687254: proteasome subunit alpha type-4-like [K02728; EC 3.4.25.1]
* 135692640: proteasome subunit alpha type-5-like [K02729; EC 3.4.25.1]
* 135687662: proteasome subunit alpha type-6-like [K02730; EC 3.4.25.1]
* 135691365: proteasome subunit alpha type-7-like [K02731; EC 3.4.25.1]
* 135694215: proteasome subunit beta type-1-B-like [K02732; EC 3.4.25.1]
* 135689152: proteasome subunit beta type-2-like [K02734; EC 3.4.25.1]
* 135688750: proteasome subunit beta type-3-like [K02735; EC 3.4.25.1]
* 135688931: proteasome subunit beta type-4-like [K02736; EC 3.4.25.1]
* 135684717: proteasome subunit beta type-5-like [K02737; EC 3.4.25.1]
* 135687946: proteasome subunit beta type-6-like [K02738; EC 3.4.25.1]
* 135693716: proteasome subunit beta type-7-like [K02739; EC 3.4.25.1]
* 135680810: 26S proteasome regulatory subunit N1 [K03028]
* 135696088: 26S proteasome regulatory subunit N10 [K03029]
* 135690092: 26S proteasome regulatory subunit N11 [K03030]
* 135685133: 26S proteasome regulatory subunit N12 [K03031]
* 135684130: 26S proteasome regulatory subunit N2 [K03032]
* 135682885: 26S proteasome regulatory subunit N3 [K03033]
* 135691785: 26S proteasome regulatory subunit N5 [K03035]
* 135682151: 26S proteasome regulatory subunit N6 [K03036]
* 135692546: 26S proteasome regulatory subunit N7 [K03037]
* 135681449: 26S proteasome regulatory subunit N8 [K03038]
* 135684441: 26S proteasome regulatory subunit N9 [K03039]
* 135688433: 26S proteasome regulatory subunit T1 [K03061]
* 135691607: 26S proteasome regulatory subunit T2 [K03062]
* 135684974: 26S proteasome regulatory subunit T3 [K03063]
* 135684782: 26S proteasome regulatory subunit T4 [K03064]
* 135696612: 26S proteasome regulatory subunit T5 [K03065]
* 135681968: 26S proteasome regulatory subunit T6 [K03066]
* 135689535: 26S proteasome regulatory subunit N13 [K06691]
* 135684571: 26S proteasome regulatory subunit N4 [K06693]
* 135682039: proteasome activator subunit 3 (PA28 gamma) [K06698]
* 135681200: proteasome activator subunit 4 [K06699]
* 135694331: proteasome inhibitor subunit 1 (PI31) [K06700]
* 135682798: 26S proteasome complex subunit SEM1-like [K10881]
* 135686504: proteasome maturation protein [K11599]
